Pyridoxal 5'-phosphate biosynthesis in Desulfurococcus mucosus DSM 2162

Class: Cofactor biosynthesis. Proteins placed by automatic annotation (unreviewed entries).

Member: pyridoxal 5'-phosphate synthase (glutamine hydrolyzing) (EC 4.3.3.6). Genes: pdxS (Desmu_0570, E8R8Q3)
  aldehydo-D-ribose 5-phosphate + D-glyceraldehyde 3-phosphate + L-glutamine = pyridoxal 5'-phosphate + L-glutamate + phosphate + 3 H2O + H(+) [RHEA:31507]
Member: pyridoxal 5'-phosphate synthase (glutamine hydrolyzing) (EC 4.3.3.6); glutaminase (EC 3.5.1.2). Genes: pdxT (Desmu_0569, E8R8Q2)
  aldehydo-D-ribose 5-phosphate + D-glyceraldehyde 3-phosphate + L-glutamine = pyridoxal 5'-phosphate + L-glutamate + phosphate + 3 H2O + H(+) [RHEA:31507]
  L-glutamine + H2O = L-glutamate + NH4(+) [RHEA:15889]
